Type III secretion system in Marinobacterium aestuarii ST58-10

Genome GCF_001651805.1 (Gammaproteobacteria); 7 of 37 orthologous groups present.

- FlgN, Flagellar biosynthesis/type III secretory pathway chaperone FlgN (COG3418): A8C75_RS04000 (WP_084783724.1, 164 aa)
- MltE, Lytic murein transglycosylase or regulatory protein (may contain LysM/invasin domain), includes type III secretion system proteins IagB/IpgF/YsaH (COG0741): A8C75_RS07930 (WP_067380416.1, 538 aa), A8C75_RS12290 (WP_067382658.1, 245 aa), A8C75_RS13015 (WP_084784054.1, 657 aa)
- SctG, Type III secretion system pilotin YscW/InvH/MxiM, SctG/YbaY family (COG3126): A8C75_RS23220 (WP_162272106.1, 341 aa)
- SctL, Flagellar biosynthesis/Type III secretion system stator protein FliH/YscL/OrgB/HrpE, SctL family (COG1317): A8C75_RS04165 (WP_067378521.1, 250 aa)
- SctN, Flagellar biosynthesis/Type III secretion system ATPase FliI/YscN/InvC/EscN, SctN family (COG1157): A8C75_RS04170 (WP_067378523.1, 461 aa)
- SctQ, Flagellar biosynthesis/Type III secretion system protein FliN/YscQ/SpaO/HrcQ, SctQ family (COG1886): A8C75_RS04195 (WP_067378538.1, 133 aa)
- YlqH, Type III secretion system substrate exporter, FlhB-like (COG2257): A8C75_RS04260 (WP_067378589.1, 92 aa)
Not found in this genome: LcrH (COG6021), LcrQ (COG6030), SctA (COG6009), SctB (COG6010), SctD (COG6011), SctE (COG5613), SctF (COG6012), SctI (COG6013), SctJ (COG4669), SctK (COG6014), SctO (COG6015), SctP (COG6016), SctR (COG4790), SctS (COG4794), SctT (COG4791), SctU (COG4792), SctV (COG4789), SctW (COG6017), SycN (COG6023), TyeA (COG6024), YopE (COG6025), YopH (COG5599), YopM (COG4886), YopP (COG6026), YopR (COG6028), YopT (COG6029), YscB (COG6020), YscE (COG6019), YscG (COG6018), YscX (COG6022)
